Organism: Lactuca sativa
Source: MapMan bin assignment (PLAZA 5.0)

Genes assigned to this bin (2):
- Lsat_1_v5_gn_8_23960
- Lsat_1_v5_gn_2_104621

MapMan bin: Solute transport > carrier-mediated transport > BART superfamily > BASS family > small solute transporter (BASS)
Identifier: 24.2.5.1.2
Parent bin: Solute transport > carrier-mediated transport > BART superfamily > BASS family
